Thiamine metabolism - Francisella salimarina
KEGG pathway fsr00730
Organism: Francisella salimarina (Prokaryotes > Bacteria > other Gammaproteobacteria > Francisella)
Projected from a reference pathway through KEGG orthologs, so not all of it need apply to this organism.
Class: Metabolism > Metabolism of cofactors and vitamins

[Thiamine biosynthesis, plants, AIR (+ NAD+) => TMP/thiamine/TPP (module M00897, partly present)]
1) Glycine + NAD+ => ADP-5-ethyl-4-methylthiazole-2-carboxylate. Reaction R10685. No gene is listed for this step.
2) ADP-5-ethyl-4-methylthiazole-2-carboxylate => 2-(2-Carboxy-4-methylthiazol-5-yl)ethyl phosphate. Reaction R10711. No gene is listed for this step.
3) New starting compound: Aminoimidazole ribotide => 4-Amino-2-methyl-5-(phosphooxymethyl)pyrimidine. Aminoimidazole ribotide + S-Adenosyl-L-methionine <=> 4-Amino-2-methyl-5-(phosphooxymethyl)pyrimidine + 5'-Deoxyadenosine + L-Methionine + Formate + CO (R03472, EC 4.1.99.17). Catalysed by phosphomethylpyrimidine synthase: thiC (KQR59_05980).
4) 4-Amino-2-methyl-5-(phosphooxymethyl)pyrimidine => 4-Amino-5-hydroxymethyl-2-methylpyrimidine diphosphate. ATP + 4-Amino-2-methyl-5-(phosphooxymethyl)pyrimidine <=> ADP + 4-Amino-5-hydroxymethyl-2-methylpyrimidine diphosphate (R04509, EC 2.7.4.7). Catalysed by hydroxymethylpyrimidine kinase / phosphomethylpyrimidine kinase / thiamine-phosphate diphosphorylase: thiD (KQR59_05960).
5) 4-Amino-5-hydroxymethyl-2-methylpyrimidine diphosphate + 2-(2-Carboxy-4-methylthiazol-5-yl)ethyl phosphate => Thiamin monophosphate. 4-Amino-5-hydroxymethyl-2-methylpyrimidine diphosphate + 2-(2-Carboxy-4-methylthiazol-5-yl)ethyl phosphate <=> Thiamin monophosphate + Diphosphate + CO2 (R10712, EC 2.5.1.3). Catalysed by hydroxymethylpyrimidine kinase / phosphomethylpyrimidine kinase / thiamine-phosphate diphosphorylase: thiD.
6) Thiamin monophosphate => Thiamine. Thiamin monophosphate + H2O <=> Thiamine + Orthophosphate (R02135, EC 3.1.3.100). Catalysed by ribosome biogenesis GTPase / thiamine phosphate phosphatase: rsgA (KQR59_02805).
7) Thiamine => Thiamin diphosphate. ATP + Thiamine <=> AMP + Thiamin diphosphate (R00619, EC 2.7.6.2). Catalysed by thiamine pyrophosphokinase: KQR59_03320.

[Thiamine salvage pathway, HMP/HET => TMP (module M00899, partly present)]
1) 5-(2-Hydroxyethyl)-4-methylthiazole => 4-Methyl-5-(2-phosphooxyethyl)thiazole. Reaction R04448. No gene is listed for this step.
2) New starting compound: 4-Amino-5-hydroxymethyl-2-methylpyrimidine => 4-Amino-2-methyl-5-(phosphooxymethyl)pyrimidine. ATP + 4-Amino-5-hydroxymethyl-2-methylpyrimidine <=> ADP + 4-Amino-2-methyl-5-(phosphooxymethyl)pyrimidine (R03471, EC 2.7.1.49). Catalysed by hydroxymethylpyrimidine kinase / phosphomethylpyrimidine kinase / thiamine-phosphate diphosphorylase: thiD.
3) 4-Amino-2-methyl-5-(phosphooxymethyl)pyrimidine => 4-Amino-5-hydroxymethyl-2-methylpyrimidine diphosphate. Reaction R04509 (thiD), as in step 4 of module M00897.
4) 4-Amino-5-hydroxymethyl-2-methylpyrimidine diphosphate + 4-Methyl-5-(2-phosphooxyethyl)thiazole => Thiamin monophosphate. 4-Amino-5-hydroxymethyl-2-methylpyrimidine diphosphate + 4-Methyl-5-(2-phosphooxyethyl)thiazole <=> Diphosphate + Thiamin monophosphate (R03223, EC 2.5.1.3). Catalysed by hydroxymethylpyrimidine kinase / phosphomethylpyrimidine kinase / thiamine-phosphate diphosphorylase: thiD.

[Further reactions]
- 1-Deoxy-D-xylulose 5-phosphate + Iminoglycine + Thiocarboxy-[sulfur-carrier protein] => 2-[(2R,5Z)-2-Carboxy-4-methylthiazol-5(2H)-ylidene]ethyl phosphate. 1-Deoxy-D-xylulose 5-phosphate + Iminoglycine + Thiocarboxy-[sulfur-carrier protein] <=> 2-[(2R,5Z)-2-Carboxy-4-methylthiazol-5(2H)-ylidene]ethyl phosphate + Sulfur-carrier protein + 2 H2O (R10247, EC 2.8.1.10). Catalysed by thiazole synthase: KQR59_05965.
- Glycine => Iminoglycine. Glycine + Oxygen <=> Iminoglycine + Hydrogen peroxide (R07463, EC 1.4.3.19). Catalysed by glycine oxidase: KQR59_05975.
- Thiamin diphosphate => Thiamin monophosphate. Thiamin diphosphate + H2O <=> Thiamin monophosphate + Orthophosphate (R00615, EC 3.6.1.-). Catalysed by ribosome biogenesis GTPase / thiamine phosphate phosphatase: rsgA.
- Thiamin diphosphate => Thiamin triphosphate. Thiamin diphosphate + ADP <=> Thiamin triphosphate + AMP (R11319, EC 2.7.4.3). Catalysed by adenylate kinase: adk (KQR59_05615).
- D-Glyceraldehyde 3-phosphate + Pyruvate => 1-Deoxy-D-xylulose 5-phosphate. Pyruvate + D-Glyceraldehyde 3-phosphate <=> 1-Deoxy-D-xylulose 5-phosphate + CO2 (R05636, EC 2.2.1.7). Catalysed by 1-deoxy-D-xylulose-5-phosphate synthase: dxs (KQR59_04680).
- [Enzyme]-cysteine + L-Cysteine => [Enzyme]-S-sulfanylcysteine. [Enzyme]-cysteine + L-Cysteine <=> [Enzyme]-S-sulfanylcysteine + L-Alanine (R07460, EC 2.8.1.7). Catalysed by cysteine desulfurase: KQR59_06410.

[Compounds on the reference map, across all species]
NAD+; Pyridoxal phosphate; Pyruvate; Glycine; Thiamin diphosphate; L-Tyrosine; L-Cysteine; D-Glyceraldehyde 3-phosphate; Thiamine; Thiamin monophosphate; 4-Amino-5-hydroxymethyl-2-methylpyrimidine; Thiamine acetic acid; Thiamin triphosphate; Aminoimidazole ribotide; 5-(2-Hydroxyethyl)-4-methylthiazole; 4-Methyl-5-(2-phosphooxyethyl)thiazole; 4-Amino-2-methyl-5-(phosphooxymethyl)pyrimidine; 4-Amino-5-hydroxymethyl-2-methylpyrimidine diphosphate; Thiamine aldehyde; 1-Deoxy-D-xylulose 5-phosphate; Iminoglycine; Sulfur-carrier protein; [Enzyme]-cysteine; [Enzyme]-S-sulfanylcysteine; Adenylyl-[sulfur-carrier protein]; Thiocarboxy-[sulfur-carrier protein]; N-Formyl-4-amino-5-aminomethyl-2-methylpyrimidine; 2-[(2R,5Z)-2-Carboxy-4-methylthiazol-5(2H)-ylidene]ethyl phosphate; 2-(2-Carboxy-4-methylthiazol-5-yl)ethyl phosphate; 4-Amino-5-aminomethyl-2-methylpyrimidine; ADP-5-ethyl-4-methylthiazole-2-carboxylate

[Related pathways]
- Glycolysis / Gluconeogenesis; Purine metabolism; Glycine, serine and threonine metabolism; Cysteine and methionine metabolism; Phenylalanine, tyrosine and tryptophan biosynthesis; Vitamin B6 metabolism
